A KEGG organism pathway
Organism: Dolosigranulum savutiense (Prokaryotes > Bacteria > Bacilli > Dolosigranulum)
Derived from the reference map by orthology, which does not show that the pathway is active here.
Only part of this genome's gene assignments is listed here.

## Reactions
Pyruvate + Thiamin diphosphate => 2-(alpha-Hydroxyethyl)thiamine diphosphate. Pyruvate + Thiamin diphosphate <=> 2-(alpha-Hydroxyethyl)thiamine diphosphate + CO2 (R00014, EC 1.2.4.1). Catalysed by pyruvate dehydrogenase E1 component subunit alpha: pdhA (VUQ06_07135); pyruvate dehydrogenase E1 component subunit beta: VUQ06_07140.
2-(alpha-Hydroxyethyl)thiamine diphosphate + Enzyme N6-(lipoyl)lysine <=> [Dihydrolipoyllysine-residue acetyltransferase] S-acetyldihydrolipoyllysine + Thiamin diphosphate (R03270, EC 1.2.4.1). Catalysed by pyruvate dehydrogenase E1 component subunit alpha: pdhA; pyruvate dehydrogenase E1 component subunit beta: VUQ06_07140.
Enzyme N6-(dihydrolipoyl)lysine <=> Enzyme N6-(lipoyl)lysine. Enzyme N6-(dihydrolipoyl)lysine + NAD+ <=> Enzyme N6-(lipoyl)lysine + NADH + H+ (R07618, EC 1.8.1.4). Catalysed by dihydrolipoyl dehydrogenase: lpdA (VUQ06_01485), lpdA (VUQ06_07150).
Acetyl-CoA <=> Acetyl phosphate. Acetyl-CoA + Orthophosphate <=> CoA + Acetyl phosphate (R00230, EC 2.3.1.8). Catalysed by phosphate acetyltransferase: pta (VUQ06_05260).
Acetyl-CoA + Formate <=> Pyruvate. Acetyl-CoA + Formate <=> CoA + Pyruvate (R00212, EC 2.3.1.54). Catalysed by formate C-acetyltransferase: pflB (VUQ06_08790).
Acetyl-CoA => Malonyl-CoA. ATP + Acetyl-CoA + HCO3- <=> ADP + Orthophosphate + Malonyl-CoA (R00742, EC 6.4.1.2). Catalysed by acetyl-CoA carboxylase, biotin carboxylase subunit: accC (VUQ06_03240); acetyl-CoA carboxylase carboxyl transferase subunit beta: accD (VUQ06_03235); acetyl-CoA carboxylase biotin carboxyl carrier protein: accB (VUQ06_03250).
(S)-Lactate <=> Pyruvate. (S)-Lactate + NAD+ <=> Pyruvate + NADH + H+ (R00703, EC 1.1.1.27). Catalysed by L-lactate dehydrogenase: VUQ06_03290.
Acetaldehyde <=> Acetyl-CoA. Acetaldehyde + CoA + NAD+ <=> Acetyl-CoA + NADH + H+ (R00228, EC 1.2.1.10). Catalysed by acetaldehyde dehydrogenase / alcohol dehydrogenase: adhE (VUQ06_05540).
Ethanol <=> Acetaldehyde. Ethanol + NAD+ <=> Acetaldehyde + NADH + H+ (R00754, EC 1.1.1.1). Catalysed by acetaldehyde dehydrogenase / alcohol dehydrogenase: adhE; alcohol dehydrogenase, propanol-preferring: adhP (VUQ06_07040).
Methylglyoxal => Pyruvate. Methylglyoxal + NAD+ + H2O <=> Pyruvate + NADH + H+ (R00203, EC 1.2.1.22). Catalysed by lactaldehyde dehydrogenase / glycolaldehyde dehydrogenase: aldA (VUQ06_05225).
(S)-Lactaldehyde => (S)-Lactate. (S)-Lactaldehyde + NAD+ + H2O <=> (S)-Lactate + NADH + H+ (R01446, EC 1.2.1.22). Catalysed by lactaldehyde dehydrogenase / glycolaldehyde dehydrogenase: aldA.
Methylglyoxal => (R)-Lactate. (R)-Lactate <=> Methylglyoxal + H2O (R09796, EC 4.2.1.130). Catalysed by D-lactate dehydratase / protein deglycase: hchA (VUQ06_02775).

The pathway described above: Pyruvate metabolism - Dolosigranulum savutiense
KEGG pathway dst00620
Class: Metabolism > Carbohydrate metabolism

## Modules complete in this genome
Phosphate acetyltransferase-acetate kinase pathway, acetyl-CoA => acetate (M00579)
